Organism: Rattus norvegicus (translated from human by orthology)
Evidence: text mining, prediction, high-throughput screens or automatic expansion of pathway diagrams; not curated as such by hand

Text-mined or predicted regulation:
- Transcription factors without a cited paper, each regulates transcription of [this gene product]: A0A8I5ZMQ8, A6IHU9, Egr1, Esr1, Ets1, Fos, Foxa1, Foxp1, Gata3, Mitf, Tfap2c, Tp53 [PAZAR, DoRothEA confidence D]; Nfyb [ReMap, DoRothEA confidence D]

Target: Gsg1l
Identifier: D3ZK93
Protein name: Germ cell-specific gene 1-like protein